Organism: Planococcus rifietoensis. Proteins placed by automatic annotation (unreviewed entries).

Sub-pathway: D-glyceraldehyde 3-phosphate and glycerone phosphate from D-glucose
Step 2 of 4: glucose-6-phosphate isomerase (EC 5.3.1.9). Genes: pgi (AUC31_05595, A0A0U2Q7K3)
  alpha-D-glucose 6-phosphate = beta-D-fructose 6-phosphate [RHEA:11816]
Step 3 of 4: 6-phosphofructokinase (EC 2.7.1.11). Genes: pfkA (AUC31_03485, A0A0U2Z3G4)
  beta-D-fructose 6-phosphate + ATP = beta-D-fructose 1,6-bisphosphate + ADP + H(+) [RHEA:16109]
Step 4 of 4: fructose-bisphosphate aldolase (EC 4.1.2.13). Genes: fda (AUC31_05885, A0A0U2YPY6)
  beta-D-fructose 1,6-bisphosphate = D-glyceraldehyde 3-phosphate + dihydroxyacetone phosphate [RHEA:14729]

Sub-pathway: D-glyceraldehyde 3-phosphate from glycerone phosphate
Step 1 of 1: triose-phosphate isomerase (EC 5.3.1.1). Genes: tpiA (AUC31_04445, A0A0U2XPN5)
  D-glyceraldehyde 3-phosphate = dihydroxyacetone phosphate [RHEA:18585]

Sub-pathway: pyruvate from D-glyceraldehyde 3-phosphate
Step 2 of 5: phosphoglycerate kinase (EC 2.7.2.3). Genes: pgk (AUC31_04450, A0A0U2N404)
  (2R)-3-phosphoglycerate + ATP = (2R)-3-phospho-glyceroyl phosphate + ADP [RHEA:14801]
Step 3 of 5: phosphoglycerate mutase (2,3-diphosphoglycerate-dependent) (EC 5.4.2.11); phosphoglycerate mutase (2,3-diphosphoglycerate-independent) (EC 5.4.2.12). Genes: gpmI (AUC31_04440, A0A0U2P9L1)
  (2R)-2-phosphoglycerate = (2R)-3-phosphoglycerate [RHEA:15901]
Step 4 of 5: phosphopyruvate hydratase (EC 4.2.1.11). Genes: eno (AUC31_04435, A0A0U2Q771)
  (2R)-2-phosphoglycerate = phosphoenolpyruvate + H2O [RHEA:10164]
Step 5 of 5: pyruvate kinase (EC 2.7.1.40). Genes: AUC31_03480 (A0A0U2YIB4)
  pyruvate + ATP = phosphoenolpyruvate + ADP + H(+) [RHEA:18157]

Pathway: glycolysis (carbohydrate degradation) in Planococcus rifietoensis.
